L-isoleucine biosynthesis in Marinobacter similis

Class: Amino-acid biosynthesis. Proteins placed by automatic annotation (unreviewed entries).

Sub-pathway: 2-oxobutanoate from L-threonine
Step 1 of 1: threonine ammonia-lyase (EC 4.3.1.19). Genes: ilvA (AU14_18645, W5YLS1)
  L-threonine = 2-oxobutanoate + NH4(+) [RHEA:22108]

Sub-pathway: L-isoleucine from 2-oxobutanoate
Step 1 of 4: acetolactate synthase (EC 2.2.1.6). Genes: AU14_10450 (W5YIK8), AU14_14210 (W5YJD0), AU14_14215 (W5YS75)
  2 pyruvate + H(+) = (2S)-2-acetolactate + CO2 [RHEA:25249]
Step 4 of 4: branched-chain-amino-acid transaminase (EC 2.6.1.42). Genes: ilvE (AU14_13675, W5YK79)
  L-isoleucine + 2-oxoglutarate = (S)-3-methyl-2-oxopentanoate + L-glutamate [RHEA:24801]
  L-leucine + 2-oxoglutarate = 4-methyl-2-oxopentanoate + L-glutamate [RHEA:18321]
  L-valine + 2-oxoglutarate = 3-methyl-2-oxobutanoate + L-glutamate [RHEA:24813]
